Organism: Oryza sativa japonica Nipponbare
Source: RiceCyc 3.0 (computationally predicted pathway/genome database)

Steps:
1. coenzyme A + 4-coumarate + ATP => coumaroyl-CoA + diphosphate + AMP (EC 6.2.1.12)
   enzyme: 4-coumarate-CoA ligase, encoded by LOC_Os08g14760.1 (LOC_OS08G14760.1), LOC_Os02g46970.1 (LOC_OS02G46970.1), LOC_Os10g42800.1 (LOC_OS10G42800.1), LOC_Os08g04770.1 (LOC_OS08G04770.1), LOC_Os07g17970.1 (LOC_OS07G17970.1), LOC_Os06g44620.1 (LOC_OS06G44620.1), LOC_Os04g24530.1 (LOC_OS04G24530.1), LOC_Os03g05780.1 (LOC_OS03G05780.1), LOC_Os03g04000.1 (LOC_OS03G04000.1), LOC_Os02g08100.1 (LOC_OS02G08100.1), LOC_Os01g67540.1 (LOC_OS01G67540.1), LOC_Os01g67530.1 (LOC_OS01G67530.1)
2. coumaroyl-CoA + 3 malonyl-CoA => naringenin chalcone + 3 CO2 + 4 coenzyme A (EC 2.3.1.74)
   enzyme: naringenin-chalcone synthase, encoded by LOC_Os07g11440.1 (LOC_OS07G11440.1), LOC_Os11g32650.1 (LOC_OS11G32650.1)
3. naringenin chalcone => naringenin (EC 5.5.1.6)
   enzyme: expressed protein, encoded by LOC_Os03g60509.1 (LOC_OS03G60509.1)
4. naringenin + O2 + α-ketoglutarate => CO2 + succinate + dihydrokaempferol (EC 1.14.11.9)
   enzyme: naringenin,2-oxoglutarate 3-dioxygenase, putative, encoded by LOC_Os11g25060.1 (LOC_OS11G25060.1)
   enzyme: naringenin 3-dioxygenase, encoded by LOC_Os04g56700.1 (LOC_OS04G56700.1)
5. coumaroyl-CoA + 3 malonyl-CoA + NADPH => isoliquiritigenin + 4 coenzyme A + 3 CO2 + NADP+ + H2O (EC 2.3.1.170)
   enzyme: chalcone synthase, putative, encoded by LOC_Os07g11440.1 (LOC_OS07G11440.1)
   follows step 1

Genes (18): LOC_Os08g14760.1, LOC_Os02g46970.1, LOC_Os10g42800.1, LOC_Os08g04770.1, LOC_Os07g17970.1, LOC_Os06g44620.1, LOC_Os04g24530.1, LOC_Os03g05780.1, LOC_Os03g04000.1, LOC_Os02g08100.1, LOC_Os01g67540.1, LOC_Os01g67530.1, LOC_Os07g11440.1, LOC_Os11g32650.1, LOC_Os03g60509.1, LOC_Os11g25060.1, LOC_Os04g56700.1, LOC_Os02g21520.1

Pathway name: flavonoid biosynthesis

Identifier: PWY1F-FLAVSYN
Synonyms: flavonoid biosynthesis
Pathway class: Chalcones; Flavonoids
Linked pathways: 4-coumarate -> phenylpropanoid biosynthesis, initial reactions; dihydrokaempferol -> flavonol biosynthesis -> leucopelargonidin and leucocyanidin biosynthesis
Expected taxonomic range: Magnoliophyta
Evidence: computational
